Thiamine metabolism - Ignicoccus islandicus
KEGG pathway iis00730
Organism: Ignicoccus islandicus (Prokaryotes > Archaea > Thermoproteota > Ignicoccus)
Genes are placed on KEGG's reference pathway by orthology. The organism may not use every step.
Class: Metabolism > Metabolism of cofactors and vitamins

[Thiamine biosynthesis, archaea, AIR (+ NAD+) => TMP/TPP (module M00896, complete in this genome)]
1) Glycine + NAD+ => ADP-5-ethyl-4-methylthiazole-2-carboxylate. NAD+ + Glycine + Hydrogen sulfide <=> Nicotinamide + ADP-5-ethyl-4-methylthiazole-2-carboxylate + 3 H2O (R12026, EC 2.4.2.59). Catalysed by sulfide-dependent adenosine diphosphate thiazole synthase: EYM_05510.
2) ADP-5-ethyl-4-methylthiazole-2-carboxylate => 2-(2-Carboxy-4-methylthiazol-5-yl)ethyl phosphate. Reaction R10711. No gene is listed for this step.
3) New starting compound: Aminoimidazole ribotide => 4-Amino-2-methyl-5-(phosphooxymethyl)pyrimidine. Aminoimidazole ribotide + S-Adenosyl-L-methionine <=> 4-Amino-2-methyl-5-(phosphooxymethyl)pyrimidine + 5'-Deoxyadenosine + L-Methionine + Formate + CO (R03472, EC 4.1.99.17). Catalysed by phosphomethylpyrimidine synthase: EYM_05575.
4) 4-Amino-2-methyl-5-(phosphooxymethyl)pyrimidine => 4-Amino-5-hydroxymethyl-2-methylpyrimidine diphosphate. ATP + 4-Amino-2-methyl-5-(phosphooxymethyl)pyrimidine <=> ADP + 4-Amino-5-hydroxymethyl-2-methylpyrimidine diphosphate (R04509, EC 2.7.4.7). Catalysed by hydroxymethylpyrimidine kinase / phosphomethylpyrimidine kinase / thiamine-phosphate diphosphorylase: EYM_07800.
5) 4-Amino-5-hydroxymethyl-2-methylpyrimidine diphosphate + 2-(2-Carboxy-4-methylthiazol-5-yl)ethyl phosphate => Thiamin monophosphate. 4-Amino-5-hydroxymethyl-2-methylpyrimidine diphosphate + 2-(2-Carboxy-4-methylthiazol-5-yl)ethyl phosphate <=> Thiamin monophosphate + Diphosphate + CO2 (R10712, EC 2.5.1.3). Catalysed by hydroxymethylpyrimidine kinase / phosphomethylpyrimidine kinase / thiamine-phosphate diphosphorylase: EYM_07800.
6) Thiamin monophosphate => Thiamin diphosphate. ATP + Thiamin monophosphate <=> ADP + Thiamin diphosphate (R00617, EC 2.7.4.16). Catalysed by thiamine-monophosphate kinase: EYM_01235.

[Thiamine salvage pathway, HMP/HET => TMP (module M00899, partly present)]
1) 5-(2-Hydroxyethyl)-4-methylthiazole => 4-Methyl-5-(2-phosphooxyethyl)thiazole. Reaction R04448. No gene is listed for this step.
2) New starting compound: 4-Amino-5-hydroxymethyl-2-methylpyrimidine => 4-Amino-2-methyl-5-(phosphooxymethyl)pyrimidine. ATP + 4-Amino-5-hydroxymethyl-2-methylpyrimidine <=> ADP + 4-Amino-2-methyl-5-(phosphooxymethyl)pyrimidine (R03471, EC 2.7.1.49). Catalysed by hydroxymethylpyrimidine kinase / phosphomethylpyrimidine kinase / thiamine-phosphate diphosphorylase: EYM_07800.
3) 4-Amino-2-methyl-5-(phosphooxymethyl)pyrimidine => 4-Amino-5-hydroxymethyl-2-methylpyrimidine diphosphate. Reaction R04509 (EYM_07800), as in step 4 of module M00896.
4) 4-Amino-5-hydroxymethyl-2-methylpyrimidine diphosphate + 4-Methyl-5-(2-phosphooxyethyl)thiazole => Thiamin monophosphate. 4-Amino-5-hydroxymethyl-2-methylpyrimidine diphosphate + 4-Methyl-5-(2-phosphooxyethyl)thiazole <=> Diphosphate + Thiamin monophosphate (R03223, EC 2.5.1.3). Catalysed by hydroxymethylpyrimidine kinase / phosphomethylpyrimidine kinase / thiamine-phosphate diphosphorylase: EYM_07800.

[Further reactions]
* Adenylyl-[sulfur-carrier protein] => Thiocarboxy-[sulfur-carrier protein]. [Enzyme]-S-sulfanylcysteine + Adenylyl-[sulfur-carrier protein] + Reduced acceptor <=> AMP + Thiocarboxy-[sulfur-carrier protein] + [Enzyme]-cysteine + Acceptor (R07461, EC 2.8.1.4). Catalysed by tRNA uracil 4-sulfurtransferase: EYM_05010, EYM_02780.
* Thiamin diphosphate => Thiamin monophosphate. Thiamin diphosphate + H2O <=> Thiamin monophosphate + Orthophosphate (R00615, EC 3.6.1.15). Catalysed by nucleoside-triphosphatase: EYM_06965.
* Thiamin diphosphate => Thiamin triphosphate. Thiamin diphosphate + ADP <=> Thiamin triphosphate + AMP (R11319, EC 2.7.4.3). Catalysed by adenylate kinase: EYM_00540.

[Modules complete in this genome]
* Thiamine biosynthesis, archaea, AIR (+ NAD+) => TMP/TPP (M00896)
